MapMan bin: Protein homeostasis > ubiquitin-proteasome system > ubiquitin-fold protein conjugation > MUB conjugation > ubiquitin-fold protein (MUB)
Species: Acer truncatum
Database: MapMan bin assignment (PLAZA 5.0)
Identifier: 19.2.2.5.1
Parent bin: Protein homeostasis > ubiquitin-proteasome system > ubiquitin-fold protein conjugation > MUB conjugation

Genes assigned to this bin (5):
Atru.chr13.1279, Atru.chr5.1259, Atru.chr6.1873, Atru.chr6.2607, Atru.chr8.399
